Clathrin-mediated endocytosis

Organism: Danio rerio
Source: Reactome R-DRE-8856828

Inferred computationally, by protein orthology, from the curated human pathway; names of forms and residue numbers follow that pathway's proteins.

References, PMID: 26872272, 27092250, 21779028, 19696798, 21445324, 15703209, 26246598, 19754444, 15339664, 19092055, 8953040, 16903783, 20428113, 21613550, 22233676, 17620409, 26042225, 1177317, 8552632, 9092476, 24581490, 20059951, 21447041, 23891661, 26829388, 23637288, 19296720, 26403691, 19458185, 24186068, 24789820, 12353027, 9736607, 16516836, 25085911, 23823722

Parent pathway: Membrane Trafficking
Sub-pathways:
- Cargo recognition for clathrin-mediated endocytosis

Members (sub-pathways included) (50): E7FDJ9, E7FEQ8, F6P4N7, adrb2a, agfg1b, ap2b1, ap2m1a, ap2m1b, ap2s1, arrb1, arrb2a, avp, avpr2l, cd4-1, cftr, chrm2a, cops2, cops3, cops4, cops5, cops7a, cops8, dab2, dvl2, grk3, igf2r, il7r, lrp2a, m6pr, nedd8, nedd8l, oxt, scarb2a, scarb2b, slc18a3a, slc2a8, ston1, ston2, syt11a, syt1a, syt2a, syt9b, tacr1a, tfa, tfr1a, tor1, tor1l1, tor1l3, vamp7, wnt5a